One subsystem of AGORA2 Klebsiella pneumoniae CHS153, a genome-scale metabolic model of Klebsiella pneumoniae CHS153, version 2.01: 17 reactions and 19 genes.
Reactions are grouped by the subsystem they have in other AGORA2 strains.

reaction | equation | compartment | EC | gene rule | PMID
D-Fructose 1-Phosphate D-Glyceraldehyde-3-Phosphate-Lyase | D-Fructose 1-phosphate <=> Dihydroxyacetone phosphate + D-Glyceraldehyde | cytoplasm | 4.1.2.13 | Klebsiella_pneumoniae_CHS153__.RAST.CDS.1674 or Klebsiella_pneumoniae_CHS153__.RAST.CDS.4530 | -
L-fuculose 1-phosphate aldolase | L-Fuculose 1-phosphate <=> Dihydroxyacetone phosphate + (S)-lactaldehyde | cytoplasm | 4.1.2.17 | Klebsiella_pneumoniae_CHS153__.RAST.CDS.4337 | -
Rhamnulose-1-phosphate aldolase | L-Rhamnulose 1-phosphate <=> Dihydroxyacetone phosphate + (S)-lactaldehyde | cytoplasm | 4.1.2.19 | Klebsiella_pneumoniae_CHS153__.RAST.CDS.2195 | -
L-fucose isomerase | L-fucose <=> L-fuculose | cytoplasm | 5.3.1.25 | Klebsiella_pneumoniae_CHS153__.RAST.CDS.4340 | -
L-fuculokinase | ATP + L-fuculose => ADP + L-Fuculose 1-phosphate + H+ | cytoplasm | 2.7.1.51 | Klebsiella_pneumoniae_CHS153__.RAST.CDS.4341 | -
Hexokinase (D-Mannose:ATP) | ATP + D-Mannose => ADP + H+ + D-Mannose 6-phosphate | cytoplasm | 2.7.1.1, 2.7.1.7 | - | -
Mannose-6-Phosphate Isomerase | D-Mannose 6-phosphate <=> D-Fructose 6-phosphate | cytoplasm | 5.3.1.8 | Klebsiella_pneumoniae_CHS153__.RAST.CDS.292 or Klebsiella_pneumoniae_CHS153__.RAST.CDS.118 | -
mannitol-1-phosphate 5-dehydrogenase | D-Mannitol 1-phosphate + NAD+ <=> D-Fructose 6-phosphate + H+ + NADH | cytoplasm | 1.1.1.17 | Klebsiella_pneumoniae_CHS153__.RAST.CDS.5206 | -
sorbitol-6-phosphate dehydrogenase | NAD+ + D-Sorbitol 6-phosphate <=> D-Fructose 6-phosphate + H+ + NADH | cytoplasm | 1.1.1.140 | Klebsiella_pneumoniae_CHS153__.RAST.CDS.2371 or Klebsiella_pneumoniae_CHS153__.RAST.CDS.4218 | -
Alpha-galactosidase (EC 3.2.1.22) | H2O + mannotriose (beta-1,4) <=> D-Galactose + Melibiose | cytoplasm | 3.2.1.22 | Klebsiella_pneumoniae_CHS153__.RAST.CDS.2187 or Klebsiella_pneumoniae_CHS153__.RAST.CDS.2481 | -
L-rhamnose isomerase | L-Rhamnose <=> L-Rhamnulose | cytoplasm | 5.3.1.14 | Klebsiella_pneumoniae_CHS153__.RAST.CDS.2196 | -
rhamnulokinase | ATP + L-Rhamnulose => ADP + H+ + L-Rhamnulose 1-phosphate | cytoplasm | 2.7.1.5 | Klebsiella_pneumoniae_CHS153__.RAST.CDS.2197 | -
D-Sorbitol Dehydrogenase (D-Fructose Producing) | NAD+ + D-glucitol => D-Fructose + H+ + NADH | cytoplasm | 1.1.1.14, 1.1.1.15 | - | -
Hexokinase (D-Fructose:ATP) | ATP + D-Fructose => ADP + D-Fructose 6-phosphate + H+ | cytoplasm | 2.7.1.1, 2.7.1.4 | Klebsiella_pneumoniae_CHS153__.RAST.CDS.1426 | -
xylose isomerase | D-glucose <=> D-Fructose | cytoplasm | 5.3.1.5 | Klebsiella_pneumoniae_CHS153__.RAST.CDS.5191 or Klebsiella_pneumoniae_CHS153__.RAST.CDS.1774 | -
D-Sorbitol oxidoreductase | NADP+ + D-glucitol <=> H+ + NADPH + L-Sorbose | cytoplasm | - | - | -
L-sorbose 1-phosphate reductase | NADPH + L-Sorbose 1-phosphate <=> NADP+ + D-Sorbitol 6-phosphate | cytoplasm | 1.1.1.- | Klebsiella_pneumoniae_CHS153__.RAST.CDS.2366 | -

Genes: Klebsiella_pneumoniae_CHS153__.RAST.CDS.1674, Klebsiella_pneumoniae_CHS153__.RAST.CDS.4530, Klebsiella_pneumoniae_CHS153__.RAST.CDS.4340, Klebsiella_pneumoniae_CHS153__.RAST.CDS.4341, Klebsiella_pneumoniae_CHS153__.RAST.CDS.4337, Klebsiella_pneumoniae_CHS153__.RAST.CDS.1426, Klebsiella_pneumoniae_CHS153__.RAST.CDS.5206, Klebsiella_pneumoniae_CHS153__.RAST.CDS.292, Klebsiella_pneumoniae_CHS153__.RAST.CDS.118, Klebsiella_pneumoniae_CHS153__.RAST.CDS.2187, Klebsiella_pneumoniae_CHS153__.RAST.CDS.2481, Klebsiella_pneumoniae_CHS153__.RAST.CDS.2196, Klebsiella_pneumoniae_CHS153__.RAST.CDS.2197, Klebsiella_pneumoniae_CHS153__.RAST.CDS.2195, Klebsiella_pneumoniae_CHS153__.RAST.CDS.2371, Klebsiella_pneumoniae_CHS153__.RAST.CDS.4218, Klebsiella_pneumoniae_CHS153__.RAST.CDS.2366, Klebsiella_pneumoniae_CHS153__.RAST.CDS.5191, Klebsiella_pneumoniae_CHS153__.RAST.CDS.1774

Subsystem: Fructose and mannose metabolism